A KEGG organism pathway
Organism: Bosea sp. PAMC 26642 (Prokaryotes > Bacteria > Alphaproteobacteria > Allobosea)
The steps and any description are KEGG's general ones. This genome's genes are matched to them by orthology.

## Genes
AXW83_18095: arginase [K01476; EC 3.5.3.1]
AXW83_05190: amino acid decarboxylase [K01581; EC 4.1.1.17]
AXW83_18745: ornithine decarboxylase [K01581; EC 4.1.1.17]
AXW83_11670: ubiquinol-cytochrome c reductase iron-sulfur subunit [K00411; EC 7.1.1.8]

The pathway described above: Efferocytosis - Bosea sp. PAMC 26642
KEGG pathway bop04148
Class: Cellular Processes > Transport and catabolism
